Succinyl-CoA degradation in Penicillium decumbens

Class: Ketone metabolism. Proteins placed by automatic annotation (unreviewed entries).

Sub-pathway: acetoacetyl-CoA from succinyl-CoA
Step 1 of 1: 3-oxoacid CoA-transferase (EC 2.8.3.5). Genes: PENDEC_c044G00641 (A0A1V6NRX6), PENDEC_c008G03245 (A0A1V6PDE4)
  a 3-oxo acid + succinyl-CoA = a 3-oxoacyl-CoA + succinate [RHEA:24564]
